MapMan bin: Photosynthesis > photophosphorylation
Species: Arabidopsis thaliana
Database: MapMan bin assignment (PLAZA 5.0)
Identifier: 1.1
Parent bin: Photosynthesis
Child terms with annotated genes: Photosynthesis > photophosphorylation > photosystem II (111); Photosynthesis > photophosphorylation > cytochrome b6/f complex (19); Photosynthesis > photophosphorylation > Cytb6/f to PS-I electron carriers (3); Photosynthesis > photophosphorylation > photosystem I (31); Photosynthesis > photophosphorylation > linear electron flow (11); Photosynthesis > photophosphorylation > cyclic electron flow (3); Photosynthesis > photophosphorylation > chlororespiration (45); Photosynthesis > photophosphorylation > ATP synthase complex (13)

Photosynthesis > photophosphorylation > photosystem II (111):
- ABA1 (zeaxanthin epoxidase (ZEP) (ABA1))
- APE1 (acclimation of photosynthesis to environment)
- AT1G51400 (Photosystem II 5 kD protein)
- AT1G52220 (CURVATURE THYLAKOID protein)
- AT1G54500 (Rubredoxin-like superfamily protein)
- AT1G54520 (myelin-associated oligodendrocyte basic protein)
- AT1G56500 (haloacid dehalogenase-like hydrolase family protein)
- AT1G67700 (multidrug resistance protein)
- AT1G71500 (Rieske (2Fe-2S) domain-containing protein)
- AT1G74730 (transmembrane protein, putative (DUF1118))
- AT1G76570 (Chlorophyll A-B binding family protein)
- AT3G12345 (FKBP-type peptidyl-prolyl cis-trans isomerase)
- AT3G46610 (Pentatricopeptide repeat (PPR-like) superfamily protein)
- AT3G60370 (FKBP-like peptidyl-prolyl cis-trans isomerase family protein)
- AT4G01150 (CURVATURE THYLAKOID 1A-like protein)
- AT4G02530 (chloroplast thylakoid lumen protein)
- AT4G28025 (uncharacterized protein)
- AT4G31040 (CemA-like proton extrusion protein-like protein)
- AT4G31530 (NAD(P)-binding Rossmann-fold superfamily protein)
- AT4G38100 (CURVATURE THYLAKOID 1D-like protein)
- AT5G07020 (proline-rich family protein)
- AT5G08050 (wiskott-aldrich syndrome family protein, putative (DUF1118))
- AT5G52780 (transmembrane protein, putative (DUF3464))
- AT5G63060 (Sec14p-like phosphatidylinositol transfer family protein)
- ATHM2 (Thioredoxin superfamily protein)
- ATHM3 (Thioredoxin superfamily protein)
- CAB1 (chlorophyll A/B binding protein 1)
- CAB2 (chlorophyll A/B-binding protein 2)
- CAB3 (chlorophyll A/B binding protein 3)
- cemA (envelope membrane protein)
- CHL (chloroplastic lipocalin)
- CYP38 (cyclophilin 38)
- ELIP1 (Chlorophyll A-B binding family protein)
- ELIP2 (Chlorophyll A-B binding family protein)
- FTSH1 (FTSH protease 1)
- FTSH8 (FTSH protease 8)
- HCF106 (Bacterial sec-independent translocation protein mttA/Hcf106)
- HCF136 (photosystem II stability/assembly factor, chloroplast (HCF136))
- HCF173 (high chlorophyll fluorescence phenotype 173)
- HCF243 (Serine/Threonine-kinase pakA-like protein)
- HCF244 (NAD(P)-binding Rossmann-fold superfamily protein)
- LHB1B1 (light-harvesting chlorophyll-protein complex II subunit B1)
- LHB1B2 (photosystem II light harvesting complex protein B1B2)
- LHCB2.1 (photosystem II light harvesting complex protein 2.1)
- LHCB2.2 (photosystem II light harvesting complex protein 2.2)
- LHCB2.3 (photosystem II light harvesting complex protein 2.3)
- LHCB3 (light-harvesting chlorophyll B-binding protein 3)
- LHCB4.1 (light harvesting complex photosystem II)
- LHCB4.2 (light harvesting complex photosystem II)
- LHCB4.3 (light harvesting complex photosystem II)
- LHCB5 (light harvesting complex of photosystem II 5)
- LHCB6 (light harvesting complex photosystem II subunit 6)
- LIL3:1 (Chlorophyll A-B binding family protein)
- LIL3:2 (Chlorophyll A-B binding family protein)
- LPA1 (tetratricopeptide repeat (TPR)-containing protein)
- LPA2 (low psii accumulation2)
- LPA3 (Low PSII Accumulation 3)
- LQY1 (DnaJ/Hsp40 cysteine-rich domain superfamily protein)
- LTO1 (NAD(P)H dehydrogenase (quinone)s)
- NPQ1 (non-photochemical quenching 1)
- NPQ4 (Chlorophyll A-B binding family protein)
- NSI (nuclear shuttle interacting)
- OHP (one helix protein)
- OHP2 (one-helix protein 2)
- PAM68 (PAM68-like protein (DUF3464))
- PBCP (Protein phosphatase 2C family protein)
- PDE149 (integral membrane TerC family protein)
- PPL1 (PsbP-like protein 1)
- PSB27 (photosystem II family protein)
- PSB28 (photosystem II reaction center PSB28 protein)
- PSB29 (photosystem II reaction center PSB29 protein)
- psbA (photosystem II protein D1)
- psbB (photosystem II 47 kDa protein)
- psbC (photosystem II 44 kDa protein)
- psbD (photosystem II protein D2)
- psbE (photosystem II protein V)
- psbF (photosystem II protein VI)
- psbH (photosystem II protein H)
- psbI (photosystem II protein I)
- psbJ (photosystem II protein J)
- psbK (photosystem II protein K)
- psbL (photosystem II protein L)
- psbM (photosystem II protein M)
- psbN (photosystem II protein N)
- PSBO1 (PS II oxygen-evolving complex 1)
- PSBO2 (photosystem II subunit O-2)
- PSBP-1 (photosystem II subunit P-1)
- PSBP-2 (photosystem II subunit P-2)
- PSBQ-2 (photosystem II subunit Q-2)
- PSBQA (photosystem II subunit QA)
- PSBR (photosystem II subunit R)
- psbT (photosystem II protein T)
- PSBTN (photosystem II subunit T)
- PSBW (photosystem II reaction center W)
- PSBX (photosystem II subunit X)
- PSBY (photosystem II BY)
- psbZ (photosystem II protein Z)
- PSI-P (photosystem I P subunit)
- PTAC4 (plastid transcriptionally active 4)
- SCO2 (protein disulfide isomerase)
- SEP1
- SEP2
- STN7 (Serine/Threonine kinase domain protein)
- STN8 (Protein kinase superfamily protein)
- TAP38 (thylakoid-associated phosphatase 38)
- THM1 (thioredoxin M-type 1)
- TLP18.3 (thylakoid lumen 18.3 kDa protein)
- TRX-M4 (thioredoxin M-type 4)
- VAR1 (FtsH extracellular protease family)
- VAR2 (FtsH extracellular protease family)
- ZKT (protein containing PDZ domain, a K-box domain, and a TPR region)

Photosynthesis > photophosphorylation > cytochrome b6/f complex (19):
AT1G49380, AT2G26500, AT5G15802, CCB1, CCB3, CCB4, CcdA, ccsA, DAC, HCF153, HCF164, HCF208, petA, petB, PETC, petD, petG, petL, petN

Photosynthesis > photophosphorylation > Cytb6/f to PS-I electron carriers (3):
- CYTC6A (Cytochrome c)
- DRT112 (Cupredoxin superfamily protein)
- PETE1 (plastocyanin 1)

Photosynthesis > photophosphorylation > photosystem I (31):
- Lhca6 (PSI type II chlorophyll a/b-binding protein (Lhca2*1))
- LHCA3 (PSI type III chlorophyll a/b-binding protein)
- psaJ (photosystem I subunit IX)
- LHCA2 (photosystem I light harvesting complex protein)
- AT1G22700 (Tetratricopeptide repeat (TPR)-like superfamily protein)
- CEST (death domain associated protein)
- PSAD-1 (photosystem I subunit D-1)
- psaA (photosystem I P700 chlorophyll a apoprotein A1)
- PSAH-1 (photosystem I subunit H-1)
- PSAL (photosystem I subunit l)
- PSAE-2 (photosystem I subunit E-2)
- ycf3 (photosystem I assembly protein Ycf3)
- psaB (photosystem I P700 chlorophyll a apoprotein A2)
- PSAD-2 (photosystem I subunit D-2)
- LHCA1 (chlorophyll a-b binding protein 6)
- PSAE-1 (Photosystem I reaction centre subunit IV / PsaE protein)
- EDA3 (DnaJ/Hsp40 cysteine-rich domain superfamily protein)
- PSAK (photosystem I subunit K)
- PSAH2 (photosystem I subunit H2)
- PDE329 (calcium homeostasis regulator)
- PSAG (photosystem I subunit G)
- psaI (photosystem I subunit VIII)
- PSAF (photosystem I subunit F)
- Lhca5 (photosystem I light harvesting complex protein 5)
- LHCA4 (light-harvesting chlorophyll-protein complex I subunit A4)
- ycf4 (photosystem I assembly protein Ycf4)
- PPD1
- PSAO (photosystem I subunit O)
- HCF101 (ATP binding protein)
- PSAN (photosystem I reaction center subunit PSI-N, chloroplast, putative / PSI-N, putative (PSAN))
- psaC (photosystem I subunit VII)

Photosynthesis > photophosphorylation > linear electron flow (11):
FdC1, FNR1, Tic62, CCL, FNR2, FD4, FED A, FD3, TROL, FdC2, FD1

Photosynthesis > photophosphorylation > cyclic electron flow (3):
- PGR5 (proton gradient regulation 5)
- PGRL1B (PGR5-like B)
- PGR5-LIKE A (PGR5-LIKE A)

Photosynthesis > photophosphorylation > chlororespiration (45):
AT2G04039, AT2G35130, AT4G21445, CPN60A, Cpn60alpha2, CPN60B, Cpn60beta2, Cpn60beta3, Cpn60beta4, CRR1, CRR3, CRR41, CRR42, CRR6, CRR7, IM, NDF5, ndhA, ndhB, ndhC, ndhD, ndhE, ndhF, ndhG, ndhH,
ndhI, ndhJ, ndhK, NdhL, NdhM, NdhN, NdhO, NdhS, NdhT, NdhU, PnsB1, PnsB2, PnsB3, PnsB4, PnsB5, PnsL1, PnsL2, PnsL3, Pnsl5, PQL3

Photosynthesis > photophosphorylation > ATP synthase complex (13):
AT3G29185 atpB ATPC1 PDE334 AT2G21385 atpA atpH atpE AT2G31040 ATPC2 atpF ATPD atpI
